PI3K-Akt signaling pathway - Bos javanicus (banteng)
KEGG pathway bjv04151
Organism: Bos javanicus (banteng) (Eukaryotes > Animals > Mammals > Artiodactyla)
Projected from a reference pathway through KEGG orthologs, so not all of it need apply to this organism.
Only part of this genome's gene assignments is listed here.
Class: Environmental Information Processing > Signal transduction

Interactions and regulation (reference wiring, genes placed by orthology):
  STK11 activates PRKAA1/PRKAA2.
  PRKAA1/PRKAA2 activates the complex of TSC2 + TSC1.
  The complex of TSC2 + TSC1 inhibits RHEB.
  RHEB activates the complex of MTOR + MLST8.
  The complex of MTOR + MLST8 inhibits EIF4EBP1 by phosphorylation.
  AMP activates PRKAA1/PRKAA2.
  DDIT4 indirectly activates the complex of TSC2 + TSC1.
  MTOR activates RPS6KB1/RPS6KB2 by phosphorylation.
  RPS6KB1/RPS6KB2 activates EIF4B by phosphorylation.
  EGF group (EGF, AREG, FGF1, FGF18, FGF10, FGF8, FGF20, FGF3, FGF4, FGF16, FGF6, FGF5, FGF22, FGF17, FGF7, FGF9, FGF23, NGF, BDNF, NTF3, NTF4, INS, IGF1, IGF2, PDGFA, PDGFC, PDGFD, CSF1, KITLG, FLT3LG, VEGFB, PGF, VEGFC, VEGFD, HGF, ANGPT1, ANGPT2, ANGPT4, EFNA3, EFNA4, EFNA5, ARTN) activates EGFR group (EGFR, ERBB2, ERBB3, ERBB4, FGFR1, FGFR2, FGFR3, FGFR4, NGFR, NTRK1, NTRK2, IGF1R, PDGFRA, PDGFRB, CSF1R, KIT, FLT3, FLT1, FLT4, KDR, MET, TEK, EPHA2, RET).
  EGFR group activates GRB2 and IRS1.
  GRB2 activates SOS2/SOS1.
  SOS2/SOS1 activates KRAS/NRAS.
  KRAS/NRAS activates RAF1 and PIK3CD group (PIK3CD, PIK3CA, PIK3CB, PIK3R1, PIK3R3, PIK3R2).
  RAF1 activates MAP2K1/MAP2K2 by phosphorylation.
  MAP2K1/MAP2K2 activates MAPK1/MAPK3 by phosphorylation.
  PIK3CD group activates Phosphatidylinositol-3,4,5-trisphosphate.
  Phosphatidylinositol-3,4,5-trisphosphate activates PDPK1 and AKT3/AKT2/AKT1.
  PDPK1 activates RPS6KB1/RPS6KB2, PRKCA, PKN1/PKN2, SGK1/SGK3 and AKT3/AKT2/AKT1 by phosphorylation.
  AKT3/AKT2/AKT1 activates NOS3, CREB1 group (CREB1, ATF4, CREB3L1, CREB3L4, CREB3L2, CREB3L3, CREB3, CREB5, ATF6B), IKBKG/CHUK/IKBKB and MDM2 by phosphorylation.
  AKT3/AKT2/AKT1 inhibits RAF1, GSK3B, CDKN1B, FOXO3, BAD, CASP9 and the complex of TSC2 + TSC1 by phosphorylation.
  GSK3B inhibits MYC and CCND1 by phosphorylation.
  CDKN1B inhibits the complex of CDK2/CDK4/CDK6 + CCND1 group (CCND1, CCND2, CCNE1, CCNE2, 133227577 [CCND2]).
  BAD inhibits BCL2L1 and BCL2.
  FOXO3 induces expression of CDKN1B, G6PC1/G6PC3/G6PC2 and FASLG.
  IKBKG/CHUK/IKBKB indirectly activates NFKB1/RELA.
  NFKB1/RELA induces expression of BCL2L1 and MYB.
  CREB1 group induces expression of BCL2 and MCL1.
  MDM2 inhibits TP53.
  IRS1 activates PIK3CD group.
  PPP2CB group (PPP2CB, PPP2CA, PPP2R1A, PPP2R1B, PPP2R2C, PPP2R2B, PPP2R2A, PPP2R3C, PPP2R3B, PPP2R3A, PPP2R5A, PPP2R5C, PPP2R5D, PPP2R5B, PPP2R5E, 133230626 [PPP2C], 133241970 [PPP2R1], 133241971 [PPP2R1]) inhibits AKT3/AKT2/AKT1 by dephosphorylation.
  IL2 group (IL2, IL6, IL7, EPO, 133232639 [GH], 133252533 [IFNA], 133253385 [IFNA]) activates the complex of GHR group (GHR, PRLR, OSMR, IL2RA, IL2RB, IL6R, IL4R, IL7R, IFNAR2, EPOR, CSF3R) + JAK1/JAK2/JAK3.
  CD19 activates PIK3CD group.
  SYK activates CD19 by phosphorylation.
  JAK1/JAK2/JAK3 activates PIK3CD group.
  THEM4 inhibits AKT3/AKT2/AKT1.
  VWF group (VWF, THBS1, LAMC1, LAMB1, LAMA1, LAMA2, FN1, COL1A1, COL1A2, COL2A1, COL4A4, COL4A3, COL4A6, COL4A5, COL4A2, COL4A1, COL6A3, COL6A1, COL6A2, COL6A6, COL6A5, COL9A2, COL9A1, COL9A3, LAMA3, LAMA5, LAMA4, LAMB3, LAMC2, LAMC3, CHAD, RELN, SPP1, VTN, TNN, TNR, TNXB, TNC, IBSP, 133235722 [LAMB2]) activates the complex of ITGA2B group (ITGA2B, ITGA1, ITGA2, ITGA3, ITGA4, ITGA5, ITGA6, ITGAV, ITGA7, ITGA8, ITGA9, ITGA10, ITGA11) + ITGB1 group (ITGB1, ITGB3, ITGB4, ITGB5, ITGB6, ITGB7, ITGB8) + PTK2.
  PTK2 activates PIK3CD group.
  MAGI1 activates PTEN.
  PTEN inhibits Phosphatidylinositol-3,4,5-trisphosphate by dephosphorylation.
  The complex of HSP90B1 + CDC37 activates AKT3/AKT2/AKT1.
  CRTC2 activates AKT3/AKT2/AKT1 by phosphorylation.
  YWHAQ group (YWHAQ, YWHAB, YWHAZ, YWHAE, YWHAH, YWHAG, 133241210 [YWHAB_Q_Z]) inhibits FOXO3 and BAD.
  The complex of GNB1 group (GNB1, GNB5, GNG5, GNG7, GNG10, GNG11, GNG13) + F2R group (F2R, CHRM1, CHRM2, LPAR1, LPAR2, LPAR4, LPAR5, LPAR6) activates PIK3CG/PIK3R5/PIK3R6.
  PIK3CG/PIK3R5/PIK3R6 activates Phosphatidylinositol-3,4,5-trisphosphate.

Genes:
  PIK3CD (133227815): phosphatidylinositol-4,5-bisphosphate 3-kinase catalytic subunit alpha/beta/delta [K00922; EC 2.7.1.153]
  PIK3CA (133246704): phosphatidylinositol-4,5-bisphosphate 3-kinase catalytic subunit alpha/beta/delta [K00922; EC 2.7.1.153]
  PIK3CB (133249688): phosphatidylinositol-4,5-bisphosphate 3-kinase catalytic subunit alpha/beta/delta [K00922; EC 2.7.1.153]
  G6PC1 (133232491): glucose-6-phosphatase [K01084; EC 3.1.3.9]
  G6PC3 (133232529): glucose-6-phosphatase [K01084; EC 3.1.3.9]
  G6PC2 (133235519): glucose-6-phosphatase [K01084; EC 3.1.3.9]
  PTEN (133239127): phosphatidylinositol-3,4,5-trisphosphate 3-phosphatase and dual-specificity protein phosphatase PTEN [K01110; EC 3.1.3.16, 3.1.3.48, 3.1.3.67]
  CDK4 (133247652): cyclin-dependent kinase 4 [K02089; EC 2.7.11.22]
  CDK6 (133245824): cyclin-dependent kinase 6 [K02091; EC 2.7.11.22]
  BAD (133241390): Bcl-2-antagonist of cell death [K02158]
  BCL2 (133237830): apoptosis regulator Bcl-2 [K02161]
  CDK2 (133247727): cyclin-dependent kinase 2 [K02206; EC 2.7.11.22]
  MCL1 (133241967): myeloid leukemia cell differntiation protein MCL-1 [K02539]
  NFKB1 (133249306): nuclear factor NF-kappa-B p105 subunit [K02580]
  NGF (133243387): nerve growth factor, beta [K02582]
  NGFR (133232258): tumor necrosis factor receptor superfamily member 16 [K02583]
  PIK3R1 (133233505): phosphoinositide-3-kinase regulatory subunit alpha/beta/delta [K02649]
  PIK3R3 (133244661): phosphoinositide-3-kinase regulatory subunit alpha/beta/delta [K02649]
  PIK3R2 (133250392): phosphoinositide-3-kinase regulatory subunit alpha/beta/delta [K02649]
  PRKCA (133232989): classical protein kinase C alpha type [K02677; EC 2.7.11.13]
  GSK3B (133237455): glycogen synthase kinase 3 beta [K03083; EC 2.7.11.26]
  SOS2 (133255258): son of sevenless [K03099]
  SOS1 (133256909): son of sevenless [K03099]
  NTRK1 (133239288): neurotrophic tyrosine kinase receptor type 1 [K03176; EC 2.7.10.1]
  EIF4B (133247318): translation initiation factor 4B [K03258]
  PPP2R1A (133229678): serine/threonine-protein phosphatase 2A regulatory subunit A [K03456]
  133241970: serine/threonine-protein phosphatase 2A regulatory subunit A [K03456]
  133241971: serine/threonine-protein phosphatase 2A regulatory subunit A [K03456]
  PPP2R1B (133261717): serine/threonine-protein phosphatase 2A regulatory subunit A [K03456]
  VWF (133248269): von Willebrand factor [K03900]
  F2R (133255578): coagulation factor II (thrombin) receptor [K03914]
  CHRM1 (133241341): muscarinic acetylcholine receptor M1 [K04129]
  CHRM2 (133246467): muscarinic acetylcholine receptor M2 [K04130]
  LPAR6 (133258227): lysophosphatidic acid receptor 6 [K04273]
  LPAR4 (133243122): lysophosphatidic acid receptor 4 [K04275]
  LPAR1 (133253152): lysophosphatidic acid receptor 1 [K04289]
  LPAR2 (133250330): lysophosphatidic acid receptor 2 [K04291]
  PPP2R2C (133249825): serine/threonine-protein phosphatase 2A regulatory subunit B [K04354]
  PPP2R2B (133251433): serine/threonine-protein phosphatase 2A regulatory subunit B [K04354]
  PPP2R2A (133252896): serine/threonine-protein phosphatase 2A regulatory subunit B [K04354]
  BDNF (133226908): brain-derived neurotrophic factor [K04355]
  NTF3 (133248272): neurotrophin 3 [K04356]
  EGF (133249260): epidermal growth factor [K04357]
  FGF18 (133233412): fibroblast growth factor [K04358]
  FGF10 (133233618): fibroblast growth factor [K04358]
  FGF8 (133239086): fibroblast growth factor [K04358]
  FGF20 (133240135): fibroblast growth factor [K04358]
  FGF3 (133241737): fibroblast growth factor [K04358]
  FGF4 (133241874): fibroblast growth factor [K04358]
  FGF16 (133243135): fibroblast growth factor [K04358]
  FGF6 (133248287): fibroblast growth factor [K04358]
  FGF5 (133249765): fibroblast growth factor [K04358]
  FGF22 (133251175): fibroblast growth factor [K04358]
  FGF17 (133253327): fibroblast growth factor [K04358]
  FGF7 (133254671): fibroblast growth factor [K04358]
  FGF9 (133258415): fibroblast growth factor [K04358]
  PDGFA (133238844): platelet-derived growth factor subunit A [K04359]
  NTRK2 (133252980): neurotrophic tyrosine kinase receptor type 2 [K04360; EC 2.7.10.1]
  EGFR (133234980): epidermal growth factor receptor [K04361; EC 2.7.10.1]
  FGFR1 (133240011): fibroblast growth factor receptor 1 [K04362; EC 2.7.10.1]
  PDGFRA (133249547): platelet-derived growth factor receptor alpha [K04363; EC 2.7.10.1]
  GRB2 (133232885): growth factor receptor-bound protein 2 [K04364]
  RAF1 (133235543): RAF proto-oncogene serine/threonine-protein kinase [K04366; EC 2.7.11.1]
  MAP2K1 (133255661): mitogen-activated protein kinase kinase 1 [K04368; EC 2.7.12.2]
  MAP2K2 (133250870): mitogen-activated protein kinase kinase 2 [K04369; EC 2.7.12.2]
  MAPK1 (133229177): mitogen-activated protein kinase 1/3 [K04371; EC 2.7.11.24]
  MAPK3 (133238450): mitogen-activated protein kinase 1/3 [K04371; EC 2.7.11.24]
  ATF4 (133248413): cyclic AMP-dependent transcription factor ATF-4 [K04374]
  MYC (133260342): Myc proto-oncogene protein [K04377]
  133230626: serine/threonine-protein phosphatase 2A catalytic subunit [K04382; EC 3.1.3.16]
  PPP2CB (133239965): serine/threonine-protein phosphatase 2A catalytic subunit [K04382; EC 3.1.3.16]
  PPP2CA (133251273): serine/threonine-protein phosphatase 2A catalytic subunit [K04382; EC 3.1.3.16]
  FASLG (133227752): tumor necrosis factor ligand superfamily member 6 [K04389]
  CASP9 (133227983): caspase 9 [K04399; EC 3.4.22.62]
  JAK2 (133252625): Janus kinase 2 [K04447; EC 2.7.10.2]
  TP53 (133231389): tumor protein p53 [K04451]
  AKT3 (133227689): RAC serine/threonine-protein kinase [K04456; EC 2.7.11.1]
  AKT2 (133230605): RAC serine/threonine-protein kinase [K04456; EC 2.7.11.1]
  AKT1 (133234666): RAC serine/threonine-protein kinase [K04456; EC 2.7.11.1]
  CHUK (133239280): inhibitor of nuclear factor kappa-B kinase subunit alpha [K04467; EC 2.7.11.10]
  CCND1 (133241580): G1/S-specific cyclin-D1 [K04503]
  INS (133241617): insulin [K04526]
  GNB1 (133227933): guanine nucleotide-binding protein G(I)/G(S)/G(T) subunit beta-1 [K04536]
  GNB5 (133254641): guanine nucleotide-binding protein subunit beta-5 [K04539]
  GNG5 (133244378): guanine nucleotide-binding protein G(I)/G(S)/G(O) subunit gamma-5 [K04542]
  GNG7 (133250926): guanine nucleotide-binding protein G(I)/G(S)/G(O) subunit gamma-7 [K04543]
  GNG10 (133253157): guanine nucleotide-binding protein G(I)/G(S)/G(O) subunit gamma-10 [K04545]
  GNG11 (133245833): guanine nucleotide-binding protein G(I)/G(S)/G(O) subunit gamma-11 [K04546]
  GNG13 (133238056): guanine nucleotide-binding protein G(I)/G(S)/G(O) subunit gamma-13 [K04547]
  BCL2L1 (133259562): Bcl-2-like 1 (apoptosis regulator Bcl-X) [K04570]
  RPS6KB1 (133231708): ribosomal protein S6 kinase beta [K04688; EC 2.7.11.1]
  RPS6KB2 (133241528): ribosomal protein S6 kinase beta [K04688; EC 2.7.11.1]
  RELA (133241457): transcription factor p65 [K04735]
  IL6R (133240161): interleukin 6 receptor [K05055]
  OSMR (133233655): oncostatin M receptor [K05057]
  CSF3R (133244838): granulocyte colony-stimulating factor receptor [K05061]
  IL2RA (133258985): interleukin 2 receptor alpha [K05068]
  IL2RB (133247928): interleukin 2 receptor beta [K05069]
  IL4R (133238418): interleukin 4 receptor [K05071]
  IL7R (133233682): interleukin 7 receptor [K05072]
  EPOR (133250703): erythropoietin receptor [K05079]
  GHR (133233630): growth hormone receptor [K05080]
  PRLR (133233684): prolactin receptor [K05081]
  ERBB2 (133232347): receptor tyrosine-protein kinase erbB-2 [K05083; EC 2.7.10.1]
  ERBB3 (133247698): receptor tyrosine-protein kinase erbB-3 [K05084; EC 2.7.10.1]
  ERBB4 (133228413): receptor tyrosine-protein kinase erbB-4 [K05085; EC 2.7.10.1]
  IGF1R (133234099): insulin-like growth factor 1 receptor [K05087; EC 2.7.10.1]
  PDGFRB (133251480): platelet-derived growth factor receptor beta [K05089; EC 2.7.10.1]
  CSF1R (133251477): macrophage colony-stimulating factor 1 receptor [K05090; EC 2.7.10.1]
  KIT (133249554): proto-oncogene tyrosine-protein kinase Kit [K05091; EC 2.7.10.1]
  FLT3 (133258374): fms-related tyrosine kinase 3 [K05092; EC 2.7.10.1]
  FGFR2 (133239485): fibroblast growth factor receptor 2 [K05093; EC 2.7.10.1]
  FGFR3 (133249942): fibroblast growth factor receptor 3 [K05094; EC 2.7.10.1]
  FGFR4 (133251069): fibroblast growth factor receptor 4 [K05095; EC 2.7.10.1]
  FLT1 (133258368): FMS-like tyrosine kinase 1 [K05096; EC 2.7.10.1]
  FLT4 (133250265): FMS-like tyrosine kinase 4 [K05097; EC 2.7.10.1]
  KDR (133249556): kinase insert domain protein receptor [K05098; EC 2.7.10.1]
  MET (133246088): proto-oncogene tyrosine-protein kinase Met [K05099; EC 2.7.10.1]
  EPHA2 (133234962): Eph receptor A2 [K05103; EC 2.7.10.1]
  TEK (133252472): endothelial-specific receptor tyrosine kinase [K05121; EC 2.7.10.1]
  RET (133240354): proto-oncogene tyrosine-protein kinase Ret [K05126; EC 2.7.10.1]
  IFNAR2 (133245194): interferon receptor 2 [K05131]
  IL6 (133245937): interleukin 6 [K05405]
  133252533: interferon alpha-1-like [K05414]
  133253385: interferon alpha-G-like [K05414]
  IL2 (133228652): interleukin 2 [K05429]
  IL7 (133260558): interleukin 7 [K05431]
  EPO (133238700): erythropoietin [K05437]
  133232639: growth hormone [K05438]
  VEGFC (133239838): vascular endothelial growth factor C/D [K05449]
  VEGFD (133242099): vascular endothelial growth factor C/D [K05449]
  PDGFC (133228679): platelet derived growth factor C/D [K05450]
  PDGFD (133261625): platelet derived growth factor C/D [K05450]
  CSF1 (133244141): macrophage colony-stimulating factor 1 [K05453]
  FLT3LG (133230935): fms-related tyrosine kinase 3 ligand [K05454]
  IGF1 (133247811): insulin-like growth factor 1 [K05459]
  HGF (133245981): hepatocyte growth factor [K05460]
  KITLG (133247190): KIT ligand [K05461]
  EFNA3 (133239991): ephrin-A [K05462]
  EFNA4 (133240003): ephrin-A [K05462]
  EFNA5 (133251736): ephrin-A [K05462]
  ANGPT1 (133260629): angiopoietin 1 [K05465]
  ANGPT2 (133239789): angiopoietin 2 [K05466]
  ANGPT4 (133259530): angiopoietin 4 [K05467]
  MAGI1 (133235242): atrophin-1 interacting protein 3 (BAI1-associated protein 1) [K05631]
  LAMC1 (133228078): laminin, gamma 1 [K05635]
  LAMB1 (133246062): laminin, beta 1 [K05636]
  LAMA1 (133237633): laminin, alpha 1/2 [K05637]
  LAMA2 (133254009): laminin, alpha 1/2 [K05637]
  FN1 (133228549): fibronectin 1 [K05717]
  ITGB1 (133259024): integrin beta 1 [K05719]
  PTK2 (133260283): focal adhesion kinase 1 [K05725; EC 2.7.10.2]
  SYK (133253070): spleen tyrosine kinase [K05855; EC 2.7.10.2]
  CREB1 (133227791): cyclic AMP-responsive element-binding protein 1 [K05870]
  PKN1 (133250528): serine/threonine-protein kinase N1 [K06071; EC 2.7.11.13]
  COL1A1 (133232236): collagen type I alpha [K06236]
  COL1A2 (133245836): collagen type I alpha [K06236]
  COL4A4 (133229880): collagen type IV alpha [K06237]
  COL4A3 (133229935): collagen type IV alpha [K06237]
  COL4A6 (133243023): collagen type IV alpha [K06237]
  COL4A5 (133243026): collagen type IV alpha [K06237]
  COL4A2 (133258606): collagen type IV alpha [K06237]
  COL4A1 (133258607): collagen type IV alpha [K06237]
  COL6A3 (133244935): collagen type VI alpha [K06238]
  COL6A1 (133251430): collagen type VI alpha [K06238]
  COL6A2 (133251441): collagen type VI alpha [K06238]
  COL6A6 (133252337): collagen type VI alpha [K06238]
  COL6A5 (133252353): collagen type VI alpha [K06238]
  LAMA3 (133237559): laminin, alpha 3/5 [K06240]
  LAMA5 (133259439): laminin, alpha 3/5 [K06240]
  LAMA4 (133253831): laminin, alpha 4 [K06241]
  133235722: laminin, beta 2 [K06243]
  LAMB3 (133228165): laminin, beta 3 [K06244]
  LAMC2 (133228081): laminin, gamma 2 [K06246]
  LAMC3 (133257658): laminin, gamma 3 [K06247]
  CHAD (133232229): chondroadherin [K06248]
  RELN (133246020): reelin [K06249; EC 3.4.21.-]
  SPP1 (133249384): secreted phosphoprotein 1 [K06250]
  VTN (133231857): vitronectin [K06251]
  TNN (133228015): tenascin [K06252]
  TNR (133228017): tenascin [K06252]
  TNXB (133236475): tenascin [K06252]
  TNC (133253212): tenascin [K06252]
  IBSP (133249387): integrin binding sialoprotein [K06253]
  PDPK1 (133238131): 3-phosphoinositide dependent protein kinase-1 [K06276; EC 2.7.11.1]
  CD19 (133238436): B-lymphocyte antigen CD19 [K06465]
  ITGA2B (133232547): integrin alpha 2B [K06476]
  ITGA1 (133233602): integrin alpha 1 [K06480]
  ITGA2 (133233601): integrin alpha 2 [K06481]
  ITGA3 (133232238): integrin alpha 3 [K06482]
  ITGA4 (133257651): integrin alpha 4 [K06483]
  ITGA5 (133247262): integrin alpha 5 [K06484]
  ITGA6 (133258554): integrin alpha 6 [K06485]
  ITGAV (133257476): integrin alpha V [K06487]
  ITGB3 (133232606): integrin beta 3 [K06493]
  ITGB4 (133232862): integrin beta 4 [K06525]
  ITGA7 (133247732): integrin alpha 7 [K06583]
  ITGA8 (133259097): integrin alpha 8 [K06584]
  ITGA9 (133235052): integrin alpha 9 [K06585]
  ITGA10 (133242395): integrin alpha 10 [K06586]
  ITGA11 (133255688): integrin alpha 11 [K06587]
  ITGB5 (133244090): integrin beta 5 [K06588]
  ITGB6 (133235119): integrin beta 6 [K06589]
  ITGB7 (133247305): integrin beta 7 [K06590]
  ITGB8 (133245921): integrin beta 8 [K06591]
  CDKN1B (133248083): cyclin-dependent kinase inhibitor 1B [K06624]
  CCNE1 (133230410): G1/S-specific cyclin-E1 [K06626]
  CCNE2 (133260706): G1/S-specific cyclin-E1 [K06626]
  YWHAE (133231355): 14-3-3 protein epsilon [K06630]
  MDM2 (133247565): E3 ubiquitin-protein ligase Mdm2 [K06643; EC 2.3.2.27]
  PRKAA1 (133233645): 5'-AMP-activated protein kinase, catalytic alpha subunit [K07198; EC 2.7.11.31]
  PRKAA2 (133244528): 5'-AMP-activated protein kinase, catalytic alpha subunit [K07198; EC 2.7.11.31]
  MTOR (133227796): serine/threonine-protein kinase mTOR [K07203; EC 2.7.11.1]
  EIF4EBP1 (133240001): eukaryotic translation initiation factor 4E binding protein 1 [K07205]
  TSC1 (133257684): tuberous sclerosis 1 [K07206]
  TSC2 (133238107): tuberous sclerosis 2 [K07207]
  RHEB (133246666): Ras homolog enriched in brain [K07208]
  IKBKB (133240049): inhibitor of nuclear factor kappa-B kinase subunit beta [K07209; EC 2.7.11.10]
  IKBKG (133242832): inhibitor of nuclear factor kappa-B kinase subunit gamma [K07210]
  STK11 (133251192): serine/threonine-protein kinase 11 [K07298; EC 2.7.11.1]
  KRAS (133248006): GTPase KRas [K07827]
  NRAS (133243503): GTPase NRas [K07828]
  COL9A2 (133244769): collagen type IX alpha [K08131]
  COL9A1 (133254485): collagen type IX alpha [K08131]
  COL9A3 (133259426): collagen type IX alpha [K08131]
  MLST8 (133238121): target of rapamycin complex subunit LST8 [K08266]
  DDIT4 (133240454): DNA-damage-inducible transcript 4 [K08270]
  LPAR5 (133248248): lysophosphatidic acid receptor 5 [K08390]
  RXRA (133257765): retinoid X receptor alpha [K08524]
  CREB5 (133246201): cyclic AMP-responsive element-binding protein 5 [K09047]
  CREB3L1 (133227026): cyclic AMP-responsive element-binding protein 3 [K09048]
  CREB3L4 (133240447): cyclic AMP-responsive element-binding protein 3 [K09048]
  CREB3L2 (133246471): cyclic AMP-responsive element-binding protein 3 [K09048]
  CREB3L3 (133250867): cyclic AMP-responsive element-binding protein 3 [K09048]
  CREB3 (133253303): cyclic AMP-responsive element-binding protein 3 [K09048]
  ATF6B (133236476): cyclic AMP-dependent transcription factor ATF-6 beta [K09049]
  FOXO3 (133253864): forkhead box protein O3 [K09408]
  MYB (133254058): transcriptional activator Myb [K09420]
  HSP90B1 (133247820): heat shock protein 90kDa beta [K09487]
  CDC37 (133250661): cell division cycle protein 37 [K09554]
  AREG (133249707): amphiregulin [K09782]
  133227577: G1/S-specific cyclin-D2 [K10151]
  CCND2 (133248290): G1/S-specific cyclin-D2 [K10151]
  TLR2 (133228496): toll-like receptor 2 [K10159]
  JAK1 (133244473): Janus kinase 1 [K11217; EC 2.7.10.2]
  JAK3 (133250407): Janus kinase 3 [K11218; EC 2.7.10.2]
  PPP2R3C (133233947): serine/threonine-protein phosphatase 2A regulatory subunit B'' [K11583]
  PPP2R3B (133242195): serine/threonine-protein phosphatase 2A regulatory subunit B'' [K11583]
  PPP2R3A (133249885): serine/threonine-protein phosphatase 2A regulatory subunit B'' [K11583]
  PPP2R5A (133228138): serine/threonine-protein phosphatase 2A regulatory subunit B' [K11584]
  PPP2R5C (133234605): serine/threonine-protein phosphatase 2A regulatory subunit B' [K11584]
  PPP2R5D (133236292): serine/threonine-protein phosphatase 2A regulatory subunit B' [K11584]
  PPP2R5B (133241410): serine/threonine-protein phosphatase 2A regulatory subunit B' [K11584]
  PPP2R5E (133254806): serine/threonine-protein phosphatase 2A regulatory subunit B' [K11584]
  NTF4 (133230910): neurotrophin 4 [K12457]
  NOS3 (133246648): nitric-oxide synthase, endothelial [K13242; EC 1.14.13.39]
  SGK1 (133254045): serum/glucocorticoid-regulated kinase 1 [K13302; EC 2.7.11.1]
  SGK3 (133260497): serum/glucocorticoid-regulated kinase 3 [K13304; EC 2.7.11.1]
  IGF2 (133241616): insulin-like growth factor 2 [K13769]
  IRS1 (133229939): insulin receptor substrate 1 [K16172]
  133241210: 14-3-3 protein beta/theta/zeta [K16197]
  YWHAQ (133257463): 14-3-3 protein beta/theta/zeta [K16197]
  YWHAB (133259771): 14-3-3 protein beta/theta/zeta [K16197]
  YWHAZ (133260664): 14-3-3 protein beta/theta/zeta [K16197]
  YWHAH (133229115): 14-3-3 protein gamma/eta [K16198]
  YWHAG (133238633): 14-3-3 protein gamma/eta [K16198]
  CRTC2 (133240419): CREB-regulated transcription coactivator 2 [K16333]
  THEM4 (133241224): acyl-coenzyme A thioesterase THEM4 [K16339; EC 3.1.2.2]
  THBS1 (133256039): thrombospondin 1 [K16857]
  VEGFB (133241386): vascular endothelial growth factor B [K16858]
  PGF (133254978): placenta growth factor [K16859]
  FGF1 (133251413): fibroblast growth factor 1 [K18496]
  COL2A1 (133247470): collagen type II alpha [K19719]
  PIK3CG (133246044): phosphatidylinositol-4,5-bisphosphate 3-kinase catalytic subunit gamma [K21289; EC 2.7.1.153]
  PIK3R5 (133232065): phosphoinositide-3-kinase regulatory subunit 5/6 [K21290]
  PIK3R6 (133232067): phosphoinositide-3-kinase regulatory subunit 5/6 [K21290]
  FGF23 (133248289): fibroblast growth factor 23 [K22428]
  PKN2 (133244324): serine/threonine-protein kinase N2 [K23691; EC 2.7.11.13]
  ARTN (133244692): artemin [K25415]
